Organism: Capsulimonas corticalis AX-7, genome GCF_003574315.2 (Other_Bacteria); 9 of 21 orthologous groups of one pathway present.

- TufA, Translation elongation factor EF-Tu, a GTPase (COG0050): D5261_RS17020 (WP_119322401.1, 397 aa)
- Pth, Peptidyl-tRNA hydrolase (COG0193; EC 3.1.1.29): D5261_RS13135 (WP_119321471.1, 190 aa)
- PrfA, Protein chain release factor RF1 (COG0216): D5261_RS06140 (WP_119325276.1, 356 aa)
- Efp, Translation elongation factor P (EF-P)/translation initiation factor 5A (eIF-5A) (COG0231): D5261_RS13895 (WP_119320718.1, 184 aa)
- Tsf, Translation elongation factor EF-Ts (COG0264): D5261_RS19170 (WP_125206168.1, 285 aa)
- InfA, Translation initiation factor IF-1 (COG0361): D5261_RS17145 (WP_245992590.1, 66 aa)
- FusA, Translation elongation factor EF-G, a GTPase (COG0480): D5261_RS17015 (WP_119322402.1, 699 aa)
- InfB, Translation initiation factor IF-2, a GTPase (COG0532): D5261_RS21775 (WP_119322054.1, 718 aa)
- PrfB, Protein chain release factor PrfB (COG1186): D5261_RS11675 (WP_119321205.1, 373 aa)
Not found in this genome: SUI1 (COG0023), InfC (COG0290), SUI2 (COG1093), GCD2 (COG1184), eRF1 (COG1503), GCD7 (COG1601), TIF6 (COG1976), EFB1 (COG2092), SelB (COG3276), PrfC (COG4108), TEF1 (COG5256), GCD11 (COG5257)

Pathway or system: Translation factors.
